Pathway: Selenocompound metabolism - Methanococcoides methylutens
KEGG pathway mmet00450
Organism: Methanococcoides methylutens (Prokaryotes > Archaea > Methanobacteriota > Methanococcoides)
The steps and any description are KEGG's general ones. This genome's genes are matched to them by orthology.
Class: Metabolism > Metabolism of other amino acids

Reactions:
L-Selenocysteine => L-Alanine + Hydrogen selenide. L-Selenocysteine + Reduced acceptor <=> Hydrogen selenide + L-Alanine + Acceptor (R03599, EC 4.4.1.16). Catalysed by cysteine desulfurase / selenocysteine lyase: MCMEM_0268.
Selenate => Adenylyl selenate. ATP + Selenate <=> Diphosphate + Adenylyl selenate (R04929, EC 2.7.7.4). Catalysed by sulfate adenylyltransferase subunit 1: MCMEM_0680; sulfate adenylyltransferase subunit 2: MCMEM_0679.
Selenohomocysteine => L-Selenomethionine. Selenohomocysteine + 5-Methyltetrahydropteroyltri-L-glutamate <=> L-Selenomethionine + Tetrahydropteroyltri-L-glutamate (R09365, EC 2.1.1.14). Catalysed by 5-methyltetrahydropteroyltriglutamate--homocysteine methyltransferase: MCMEM_0011.
L-Selenomethionine => Selenomethionyl-tRNA(Met). ATP + L-Selenomethionine + tRNA(Met) <=> AMP + Diphosphate + Selenomethionyl-tRNA(Met) (R04773, EC 6.1.1.10). Catalysed by methionyl-tRNA synthetase: MCMEM_0160.
Selenite => Hydrogen selenide. Hydrogen selenide + 3 NADP+ + 3 H2O <=> Selenite + 3 NADPH + 5 H+ (R03596, EC 1.8.1.9). Catalysed by thioredoxin reductase (NADPH): MCMEM_0711.
Methylselenic acid => Methaneselenol. 2 NADPH + 2 H+ + Methylselenic acid <=> 2 NADP+ + 2 H2O + Methaneselenol (R09372, EC 1.8.1.9). Catalysed by thioredoxin reductase (NADPH): MCMEM_0711.
